Organism: Algoriphagus sanaruensis M8-2, genome GCF_001593605.1 (Bacteroidota); 33 of 33 orthologous groups of one pathway present.

- RplA, Ribosomal protein L1 (COG0081): AO498_RS05475 (WP_067544563.1, 232 aa)
- RplB, Ribosomal protein L2 (COG0090): AO498_RS05540 (WP_067544575.1, 274 aa)
- RplC, Ribosomal protein L3 (COG0087): AO498_RS05525 (WP_067544570.1, 210 aa)
- RplD, Ribosomal protein L4 (COG0088): AO498_RS05530 (WP_067544571.1, 209 aa)
- RplE, Ribosomal protein L5 (COG0094): AO498_RS05585 (WP_067544590.1, 185 aa)
- RplF, Ribosomal protein L6P/L9E (COG0097): AO498_RS05600 (WP_067544596.1, 185 aa)
- RplI, Ribosomal protein L9 (COG0359): AO498_RS06580 (WP_067544967.1, 147 aa)
- RplJ, Ribosomal protein L10 (COG0244): AO498_RS05480 (WP_067544564.1, 178 aa)
- RplK, Ribosomal protein L11 (COG0080): AO498_RS05470 (WP_067544561.1, 147 aa)
- RplL, Ribosomal protein L7/L12 (COG0222): AO498_RS05485 (WP_067544565.1, 126 aa)
- RplM, Ribosomal protein L13 (COG0102): AO498_RS00265 (WP_067542083.1, 147 aa)
- RplN, Ribosomal protein L14 (COG0093): AO498_RS05575 (WP_067544585.1, 122 aa)
- RplO, Ribosomal protein L15 (COG0200): AO498_RS05620 (WP_067544604.1, 148 aa)
- RplP, Ribosomal protein L16/L10AE (COG0197): AO498_RS05560 (WP_026953270.1, 139 aa)
- RplQ, Ribosomal protein L17 (COG0203): AO498_RS05660 (WP_067544618.1, 161 aa)
- RplR, Ribosomal protein L18 (COG0256): AO498_RS05605 (WP_067544598.1, 116 aa)
- RplS, Ribosomal protein L19 (COG0335): AO498_RS04265 (WP_067544117.1, 121 aa)
- RplT, Ribosomal protein L20 (COG0292): AO498_RS11940 (WP_067547853.1, 114 aa)
- RplU, Ribosomal protein L21 (COG0261): AO498_RS00665 (WP_067542300.1, 103 aa)
- RplV, Ribosomal protein L22 (COG0091): AO498_RS05550 (WP_067544577.1, 130 aa)
- RplW, Ribosomal protein L23 (COG0089): AO498_RS05535 (WP_067544573.1, 95 aa)
- RplX, Ribosomal protein L24 (COG0198): AO498_RS05580 (WP_067544588.1, 114 aa)
- RplY, Ribosomal protein L25 (general stress protein Ctc) (COG1825): AO498_RS06545 (WP_067544948.1, 190 aa)
- RpmA, Ribosomal protein L27 (COG0211): AO498_RS00660 (WP_067542297.1, 86 aa)
- RpmB, Ribosomal protein L28 (COG0227): AO498_RS16570 (WP_067550611.1, 80 aa)
- RpmC, Ribosomal protein L29 (COG0255): AO498_RS05565 (WP_067544581.1, 60 aa)
- RpmD, Ribosomal protein L30/L7E (COG1841): AO498_RS05615 (WP_067544602.1, 59 aa)
- RpmE, Ribosomal protein L31 (COG0254): AO498_RS16385 (WP_067550599.1, 81 aa)
- RpmF, Ribosomal protein L32 (COG0333): AO498_RS16960 (WP_082792214.1, 63 aa)
- RpmG, Ribosomal protein L33 (COG0267): AO498_RS16575 (WP_014020702.1, 60 aa)
- RpmH, Ribosomal protein L34 (COG0230): AO498_RS17065 (WP_082792274.1, 52 aa)
- RpmI, Ribosomal protein L35 (COG0291): AO498_RS11945 (WP_067547856.1, 64 aa)
- RpmJ, Ribosomal protein L36 (COG0257): AO498_RS16940 (WP_013927415.1, 38 aa)

Pathway or system: Ribosome 50S subunit.
